# Purine metabolism - Methylacidiphilum kamchatkense
KEGG pathway mkc00230
Organism: Methylacidiphilum kamchatkense (Prokaryotes > Bacteria > Verrucomicrobiota > Methylacidiphilum)
Derived from the reference map by orthology, which does not show that the pathway is active here.
Class: Metabolism > Nucleotide metabolism

## De novo purine biosynthesis, PRPP + glutamine => IMP (module M00048, complete in this genome)
(1) 5-Phospho-alpha-D-ribose 1-diphosphate + L-Glutamine => 5-Phosphoribosylamine. 5-Phosphoribosylamine + Diphosphate + L-Glutamate <=> L-Glutamine + 5-Phospho-alpha-D-ribose 1-diphosphate + H2O (R01072, EC 2.4.2.14). Catalysed by amidophosphoribosyltransferase: kam1_1209.
(2) 5-Phosphoribosylamine => 5'-Phosphoribosylglycinamide. ATP + 5-Phosphoribosylamine + Glycine <=> ADP + Orthophosphate + 5'-Phosphoribosylglycinamide (R04144, EC 6.3.4.13). Catalysed by phosphoribosylamine---glycine ligase: kam1_1755.
(3) 5'-Phosphoribosylglycinamide => 5'-Phosphoribosyl-N-formylglycinamide. 10-Formyltetrahydrofolate + 5'-Phosphoribosylglycinamide <=> Tetrahydrofolate + 5'-Phosphoribosyl-N-formylglycinamide (R04325, EC 2.1.2.2). Catalysed by phosphoribosylglycinamide formyltransferase 1: kam1_863.
(4) 5'-Phosphoribosyl-N-formylglycinamide => 2-(Formamido)-N1-(5'-phosphoribosyl)acetamidine. ATP + 5'-Phosphoribosyl-N-formylglycinamide + L-Glutamine + H2O <=> ADP + Orthophosphate + 2-(Formamido)-N1-(5'-phosphoribosyl)acetamidine + L-Glutamate (R04463, EC 6.3.5.3). Catalysed by phosphoribosylformylglycinamidine synthase subunit PurS: kam1_110; phosphoribosylformylglycinamidine synthase subunit PurQ / glutaminase: kam1_109; phosphoribosylformylglycinamidine synthase subunit PurL: kam1_1525.
(5) 2-(Formamido)-N1-(5'-phosphoribosyl)acetamidine => Aminoimidazole ribotide. ATP + 2-(Formamido)-N1-(5'-phosphoribosyl)acetamidine <=> ADP + Orthophosphate + Aminoimidazole ribotide (R04208, EC 6.3.3.1). Catalysed by phosphoribosylformylglycinamidine cyclo-ligase: kam1_1210.
(6) Aminoimidazole ribotide => 5-Carboxyamino-1-(5-phospho-D-ribosyl)imidazole. ATP + Aminoimidazole ribotide + HCO3- <=> ADP + Orthophosphate + 5-Carboxyamino-1-(5-phospho-D-ribosyl)imidazole (R07404, EC 6.3.4.18). Catalysed by 5-(carboxyamino)imidazole ribonucleotide synthase: kam1_298.
(7) 5-Carboxyamino-1-(5-phospho-D-ribosyl)imidazole <=> 1-(5-Phospho-D-ribosyl)-5-amino-4-imidazolecarboxylate (R07405, EC 5.4.99.18). Catalysed by 5-(carboxyamino)imidazole ribonucleotide mutase: kam1_297.
(8) 1-(5-Phospho-D-ribosyl)-5-amino-4-imidazolecarboxylate <=> 1-(5'-Phosphoribosyl)-5-amino-4-(N-succinocarboxamide)-imidazole. ATP + 1-(5-Phospho-D-ribosyl)-5-amino-4-imidazolecarboxylate + L-Aspartate <=> ADP + Orthophosphate + 1-(5'-Phosphoribosyl)-5-amino-4-(N-succinocarboxamide)-imidazole (R04591, EC 6.3.2.6). Catalysed by phosphoribosylaminoimidazole-succinocarboxamide synthase: kam1_1416.
(9) 1-(5'-Phosphoribosyl)-5-amino-4-(N-succinocarboxamide)-imidazole <=> 1-(5'-Phosphoribosyl)-5-amino-4-imidazolecarboxamide. 1-(5'-Phosphoribosyl)-5-amino-4-(N-succinocarboxamide)-imidazole <=> Fumarate + 1-(5'-Phosphoribosyl)-5-amino-4-imidazolecarboxamide (R04559, EC 4.3.2.2). Catalysed by adenylosuccinate lyase: kam1_111.
(10) 1-(5'-Phosphoribosyl)-5-amino-4-imidazolecarboxamide => 1-(5'-Phosphoribosyl)-5-formamido-4-imidazolecarboxamide. 10-Formyltetrahydrofolate + 1-(5'-Phosphoribosyl)-5-amino-4-imidazolecarboxamide <=> Tetrahydrofolate + 1-(5'-Phosphoribosyl)-5-formamido-4-imidazolecarboxamide (R04560, EC 2.1.2.3). Catalysed by phosphoribosylaminoimidazolecarboxamide formyltransferase / IMP cyclohydrolase: kam1_1129.
(11) 1-(5'-Phosphoribosyl)-5-formamido-4-imidazolecarboxamide <=> IMP. IMP + H2O <=> 1-(5'-Phosphoribosyl)-5-formamido-4-imidazolecarboxamide (R01127, EC 3.5.4.10). Catalysed by phosphoribosylaminoimidazolecarboxamide formyltransferase / IMP cyclohydrolase: kam1_1129.

## Guanine ribonucleotide biosynthesis, IMP => GDP,GTP (module M00050, partly present)
(1) IMP => Xanthosine 5'-phosphate. IMP + NAD+ + H2O <=> Xanthosine 5'-phosphate + NADH + H+ (R01130, EC 1.1.1.205). Catalysed by IMP dehydrogenase: guaB (kam1_1903).
(2) Xanthosine 5'-phosphate => GMP. ATP + Xanthosine 5'-phosphate + Ammonia <=> AMP + Diphosphate + GMP (R01230, EC 6.3.5.2). Catalysed by GMP synthase (glutamine-hydrolysing): kam1_1904. Alternatively: ATP + Xanthosine 5'-phosphate + L-Glutamine + H2O <=> AMP + Diphosphate + GMP + L-Glutamate (R01231, EC 6.3.5.2). Catalysed by GMP synthase (glutamine-hydrolysing): kam1_1904.
(3) GMP <=> GDP. ATP + GMP <=> ADP + GDP (R00332, EC 2.7.4.8). Catalysed by guanylate kinase: kam1_295.
(4) GDP <=> GTP. Reaction R00330. No gene is listed for this step.

## Adenine ribonucleotide biosynthesis, IMP => ADP,ATP (module M00049, partly present)
(1) IMP => N6-(1,2-Dicarboxyethyl)-AMP. GTP + IMP + L-Aspartate <=> GDP + Orthophosphate + N6-(1,2-Dicarboxyethyl)-AMP (R01135, EC 6.3.4.4). Catalysed by adenylosuccinate synthase: kam1_10.
(2) N6-(1,2-Dicarboxyethyl)-AMP => AMP. N6-(1,2-Dicarboxyethyl)-AMP <=> Fumarate + AMP (R01083, EC 4.3.2.2). Catalysed by adenylosuccinate lyase: kam1_111.
(3) AMP <=> ADP. ATP + AMP <=> 2 ADP (R00127, EC 2.7.4.3). Catalysed by adenylate kinase: kam1_894.
(4) ADP <=> ATP. Reaction R00331. No gene is listed for this step.

## Guanine ribonucleotide degradation, GMP => Urate (module M00959, partly present)
(1) GMP => Guanosine. Reaction R01227. No gene is listed for this step.
(2) Guanosine <=> Guanine. Guanosine + Orthophosphate <=> Guanine + alpha-D-Ribose 1-phosphate (R02147, EC 2.4.2.1). Catalysed by purine-nucleoside/S-methyl-5'-thioadenosine phosphorylase / adenosine deaminase: kam1_350.
(3) Guanine => Xanthine. Guanine + H2O <=> Xanthine + Ammonia (R01676, EC 3.5.4.3). Catalysed by guanine deaminase: kam1_40.
(4) Xanthine => Urate. Reaction R02103 or R02107. No gene is listed for this step.

## Further reactions
Adenosine => Inosine. Adenosine + H2O <=> Inosine + Ammonia (R01560, EC 3.5.4.4). Catalysed by adenosine deaminase: kam1_1308; purine-nucleoside/S-methyl-5'-thioadenosine phosphorylase / adenosine deaminase: kam1_350.
Inosine <=> Hypoxanthine. Inosine + Orthophosphate <=> Hypoxanthine + alpha-D-Ribose 1-phosphate (R01863, EC 2.4.2.1). Catalysed by purine-nucleoside/S-methyl-5'-thioadenosine phosphorylase / adenosine deaminase: kam1_350.
D-Ribose 5-phosphate => 5-Phospho-alpha-D-ribose 1-diphosphate. ATP + D-Ribose 5-phosphate <=> AMP + 5-Phospho-alpha-D-ribose 1-diphosphate (R01049, EC 2.7.6.1). Catalysed by ribose-phosphate pyrophosphokinase: prsA (kam1_779).
1-(5'-Phosphoribosyl)-5-amino-4-imidazolecarboxamide <=> 5-Amino-4-imidazolecarboxyamide. 1-(5'-Phosphoribosyl)-5-amino-4-imidazolecarboxamide + Diphosphate <=> 5-Amino-4-imidazolecarboxyamide + 5-Phospho-alpha-D-ribose 1-diphosphate (R04378, EC 2.4.2.7). Catalysed by adenine phosphoribosyltransferase: apt (kam1_1922).
Hypoxanthine => IMP. IMP + Diphosphate <=> Hypoxanthine + 5-Phospho-alpha-D-ribose 1-diphosphate (R01132, EC 2.4.2.8). Catalysed by hypoxanthine phosphoribosyltransferase: kam1_705.
dAMP <=> dADP. ATP + dAMP <=> ADP + dADP (R01547, EC 2.7.4.3). Catalysed by adenylate kinase: kam1_894.
Deoxyadenosine => Deoxyinosine. Deoxyadenosine + H2O <=> Deoxyinosine + Ammonia (R02556, EC 3.5.4.4). Catalysed by adenosine deaminase: kam1_1308.
AMP <=> Adenine. AMP + Diphosphate <=> Adenine + 5-Phospho-alpha-D-ribose 1-diphosphate (R00190, EC 2.4.2.7). Catalysed by adenine phosphoribosyltransferase: apt.
Adenosine <=> Adenine. Adenosine + Orthophosphate <=> Adenine + alpha-D-Ribose 1-phosphate (R01561, EC 2.4.2.1). Catalysed by purine-nucleoside/S-methyl-5'-thioadenosine phosphorylase / adenosine deaminase: kam1_350.
Xanthine => Xanthosine 5'-phosphate. Xanthosine 5'-phosphate + Diphosphate <=> Xanthine + 5-Phospho-alpha-D-ribose 1-diphosphate (R02142, EC 2.4.2.8). Catalysed by hypoxanthine phosphoribosyltransferase: kam1_705.
ADP => P1,P4-Bis(5'-adenosyl)tetraphosphate. ADP + ATP <=> Orthophosphate + P1,P4-Bis(5'-adenosyl)tetraphosphate (R00126, EC 2.7.7.53). Catalysed by ATP adenylyltransferase: kam1_891.
ADP => dADP. dADP + Thioredoxin disulfide + H2O <=> Thioredoxin + ADP (R02017, EC 1.17.4.1). Catalysed by ribonucleoside-diphosphate reductase alpha chain: kam1_1083; ribonucleoside-diphosphate reductase beta chain: nrdF (kam1_1084).
P1,P4-Bis(5'-adenosyl)tetraphosphate => ATP. P1,P4-Bis(5'-adenosyl)tetraphosphate + H2O <=> ATP + AMP (R00184, EC 3.6.1.17). Catalysed by bis(5'-nucleosidyl)-tetraphosphatase: kam1_578.
ATP => AMP. ATP + H2O <=> AMP + Diphosphate (R00087, EC 3.6.1.9). Catalysed by nucleoside triphosphate diphosphatase: kam1_1599.
ATP => 3',5'-Cyclic AMP. ATP <=> 3',5'-Cyclic AMP + Diphosphate (R00089, EC 4.6.1.1). Catalysed by adenylate cyclase: kam1_2144.
ATP => dATP. ATP + Formate <=> dATP + CO2 + H2O (R11634, EC 1.1.98.6). Catalysed by ribonucleoside-triphosphate reductase (formate): kam1_753.
Guanine => GMP. GMP + Diphosphate <=> Guanine + 5-Phospho-alpha-D-ribose 1-diphosphate (R01229, EC 2.4.2.8). Catalysed by hypoxanthine phosphoribosyltransferase: kam1_705.
GDP => dGDP. dGDP + Thioredoxin disulfide + H2O <=> GDP + Thioredoxin (R02019, EC 1.17.4.1). Catalysed by ribonucleoside-diphosphate reductase alpha chain: kam1_1083; ribonucleoside-diphosphate reductase beta chain: nrdF.
dGTP => dGMP. dGTP + H2O <=> dGMP + Diphosphate (R01855, EC 3.6.1.-). Catalysed by XTP/dITP diphosphohydrolase: kam1_1118.
dGMP <=> dGDP. ATP + dGMP <=> ADP + dGDP (R02090, EC 2.7.4.8). Catalysed by guanylate kinase: kam1_295.
N6-Succino-2-amino-2'-deoxyadenylate => dZMP. N6-Succino-2-amino-2'-deoxyadenylate <=> dZMP + Fumarate (R12851, EC 4.3.2.2). Catalysed by adenylosuccinate lyase: kam1_111.
dZMP => dZDP. dZMP + ATP <=> dZDP + ADP (R12852, EC 2.7.4.8). Catalysed by guanylate kinase: kam1_295.
GTP => GMP. GTP + H2O <=> GMP + Diphosphate (R00426, EC 3.6.1.9). Catalysed by nucleoside triphosphate diphosphatase: kam1_1599.
Guanosine 3'-diphosphate 5'-triphosphate <=> Guanosine 3',5'-bis(diphosphate). Guanosine 3'-diphosphate 5'-triphosphate + H2O <=> Guanosine 3',5'-bis(diphosphate) + Orthophosphate (R03409, EC 3.6.1.11, 3.6.1.40). Catalysed by exopolyphosphatase / guanosine-5'-triphosphate,3'-diphosphate pyrophosphatase: kam1_138, kam1_1887.
GTP => 3',5'-Cyclic GMP. GTP <=> 3',5'-Cyclic GMP + Diphosphate (R00434, EC 4.6.1.1). Catalysed by adenylate cyclase: kam1_2144.
GTP => P1,P4-Bis(5'-guanosyl) tetraphosphate. P1,P4-Bis(5'-guanosyl) tetraphosphate + H2O <=> GTP + GMP (R01232, EC 3.6.1.17). Catalysed by bis(5'-nucleosidyl)-tetraphosphatase: kam1_578.
GTP => dGTP. GTP + Formate <=> dGTP + CO2 + H2O (R11633, EC 1.1.98.6). Catalysed by ribonucleoside-triphosphate reductase (formate): kam1_753.
ITP => IMP. ITP + H2O <=> IMP + Diphosphate (R00720, EC 3.6.1.66). Catalysed by XTP/dITP diphosphohydrolase: kam1_1118; nucleoside triphosphate diphosphatase: kam1_1599.
alpha-D-Ribose 1-phosphate <=> D-Ribose 5-phosphate (R01057, EC 5.4.2.2). Catalysed by phosphoglucomutase: kam1_185.
P1,P4-Bis(5'-xanthosyl) tetraphosphate => XTP. P1,P4-Bis(5'-xanthosyl) tetraphosphate + H2O <=> XTP + Xanthosine 5'-phosphate (R02805, EC 3.6.1.17). Catalysed by bis(5'-nucleosidyl)-tetraphosphatase: kam1_578.
XTP => Xanthosine 5'-phosphate. XTP + H2O <=> Xanthosine 5'-phosphate + Diphosphate (R02720, EC 3.6.1.66). Catalysed by XTP/dITP diphosphohydrolase: kam1_1118.
dITP => 2'-Deoxyinosine 5'-phosphate. dITP + H2O <=> 2'-Deoxyinosine 5'-phosphate + Diphosphate (R03531, EC 3.6.1.66). Catalysed by XTP/dITP diphosphohydrolase: kam1_1118.
2',3'-Cyclic AMP => 3'-AMP. 2',3'-Cyclic AMP + H2O <=> 3'-AMP (R03537, EC 3.1.4.16). Catalysed by 2',3'-cyclic-nucleotide 2'-phosphodiesterase: kam1_1874.
2',3'-Cyclic GMP => Guanosine 3'-phosphate. 2',3'-Cyclic GMP + H2O <=> Guanosine 3'-phosphate (R05135, EC 3.1.4.16). Catalysed by 2',3'-cyclic-nucleotide 2'-phosphodiesterase: kam1_1874.
Sulfate => Adenylyl sulfate. ATP + Sulfate <=> Diphosphate + Adenylyl sulfate (R00529, EC 2.7.7.4). Catalysed by bifunctional enzyme CysN/CysC: kam1_426; sulfate adenylyltransferase subunit 2: cysH (kam1_427).
Adenylyl sulfate => 3'-Phosphoadenylyl sulfate. ATP + Adenylyl sulfate <=> ADP + 3'-Phosphoadenylyl sulfate (R00509, EC 2.7.1.25). Catalysed by bifunctional enzyme CysN/CysC: kam1_426.
Adenylyl sulfate => P1,P4-Bis(5'-adenosyl)tetraphosphate. Adenylyl sulfate + ATP <=> Sulfate + P1,P4-Bis(5'-adenosyl)tetraphosphate (R01618, EC 2.7.7.53). Catalysed by ATP adenylyltransferase: kam1_891.

## Compounds on the reference map, across all species
ATP; ADP; CO2; Ammonia; AMP; GDP; Glycine; DNA; GTP; RNA; Glyoxylate; 3'-Phosphoadenylyl sulfate; Adenosine 3',5'-bisphosphate; Sulfate; L-Glutamine; ITP; Urea; IDP; D-Ribose 5-phosphate; 5-Phospho-alpha-D-ribose 1-diphosphate; IMP; dATP; GMP; Adenine; Carbamoyl phosphate; dADP; Oxalate; Adenosine; Adenylyl sulfate; Guanine; Hypoxanthine; dGTP; HCO3-; Inosine; ADP-ribose; Deoxyguanosine; dAMP; dGDP; dGMP; Urate; Xanthine; Guanosine; Allantoate; Deoxyadenosine; 3',5'-Cyclic AMP; (S)-Ureidoglycolate; alpha-D-Ribose 1-phosphate; Xanthosine 5'-phosphate; XTP; Oxalureate; 3',5'-Cyclic GMP; Guanosine 3',5'-bis(diphosphate); P1,P4-Bis(5'-adenosyl)tetraphosphate; P1,P4-Bis(5'-guanosyl) tetraphosphate; dIDP; dITP; 3'-AMP; Oxamate; Xanthosine; (S)-Ureidoglycine; (R)(-)-Allantoin; (S)-Allantoin; 2',3'-Cyclic AMP; N-Formiminoglycine; 5-Phosphoribosylamine; Aminoimidazole ribotide; Adenosine tetraphosphate; Inosine 5'-tetraphosphate; N6-(1,2-Dicarboxyethyl)-AMP; 5'-Phosphoribosylglycinamide; 5-Amino-4-imidazolecarboxyamide; 5'-Phosphoribosyl-N-formylglycinamide; P1,P4-Bis(5'-xanthosyl) tetraphosphate; Guanosine 3'-diphosphate 5'-triphosphate; 2-(Formamido)-N1-(5'-phosphoribosyl)acetamidine; 1-(5'-Phosphoribosyl)-5-amino-4-imidazolecarboxamide; 1-(5'-Phosphoribosyl)-5-formamido-4-imidazolecarboxamide; 1-(5-Phospho-D-ribosyl)-5-amino-4-imidazolecarboxylate; 1-(5'-Phosphoribosyl)-5-amino-4-(N-succinocarboxamide)-imidazole; 5-Aminoimidazole; Deoxyinosine; Urate-3-ribonucleoside; 5-Ureido-4-imidazole carboxylate; 5-Amino-4-imidazole carboxylate; Acetyl adenylate; Guanosine 3'-phosphate; 2',3'-Cyclic GMP; Imidazolone; 2'-Deoxyinosine 5'-phosphate; P1,P3-Bis(5'-adenosyl) triphosphate; 5'-Benzoylphosphoadenosine; 5'-Butyrylphosphoinosine; 5-Hydroxyisourate; 5-Hydroxy-2-oxo-4-ureido-2,5-dihydro-1H-imidazole-5-carboxylate; 5-Carboxyamino-1-(5-phospho-D-ribosyl)imidazole; N6-Succino-2-amino-2'-deoxyadenylate; dZMP; dZDP; dZTP; 8-Hydroxyadenine; 2,8-Dihydroxyadenine

## Modules complete in this genome
De novo purine biosynthesis, PRPP + glutamine => IMP (M00048)
PRPP biosynthesis, ribose-5P => PRPP (M00005)

## Related pathways
Pentose phosphate pathway; Arginine biosynthesis; Alanine, aspartate and glutamate metabolism; Glycine, serine and threonine metabolism; Histidine metabolism; Glyoxylate and dicarboxylate metabolism; Thiamine metabolism; Riboflavin metabolism; Folate biosynthesis
